Protein lipoylation via endogenous pathway in Nocardioides daedukensis

Class: Protein modification. Proteins placed by automatic annotation (unreviewed entries).

Sub-pathway: protein N(6)-(lipoyl)lysine from octanoyl-[acyl-carrier-protein]
Step 1 of 2: lipoyl(octanoyl) transferase (EC 2.3.1.181). Genes: lipB (BJ980_000215, A0A7Y9RVB6)
  octanoyl-[ACP] + L-lysyl-[protein] = N(6)-octanoyl-L-lysyl-[protein] + holo-[ACP] + H(+) [RHEA:17665]
Step 2 of 2: lipoyl synthase (EC 2.8.1.8). Genes: lipA (BJ980_000212, A0A7Y9RXU5)
  [[Fe-S] cluster scaffold protein carrying a second [4Fe-4S](2+) cluster] + N(6)-octanoyl-L-lysyl-[protein] + 2 oxidized [2Fe-2S]-[ferredoxin] + 2 S-adenosyl-L-methionine + 4 H(+) = [[Fe-S] cluster scaffold protein] + N(6)-[(R)-dihydrolipoyl]-L-lysyl-[protein] + 4 Fe(3+) + 2 hydrogen sulfide + 2 5'-deoxyadenosine + 2 L-methionine + 2 reduced [2Fe-2S]-[ferredoxin] [RHEA:16585]
